EMBL GEMs Lysobacter concretionis Ko07 DSM 16239: Fatty Acid Degradation
Organism: Lysobacter concretionis Ko07 DSM 16239
3 reactions and 3 genes.
The model file names no subsystems; reactions are grouped by the subsystem or pathway that their identifiers have in BiGG, VMH, KEGG or MetaCyc, so a group may be only a fragment of its pathway.

reaction | equation | compartment | EC | gene rule | PMID
Acyl-CoA dehydrogenase (butanoyl-CoA) | Crotonoyl-CoA + H+ + Nicotinamide adenine dinucleotide - reduced → Butanoyl-CoA + Nicotinamide adenine dinucleotide | cytosol | 1.3.99.2 | WP_036193378.1 | -
Acyl-CoA dehydrogenase (hexanoyl-CoA) | H+ + Trans-Hex-2-enoyl-CoA + Nicotinamide adenine dinucleotide - reduced → Hexanoyl-CoA (n-C6:0CoA) + Nicotinamide adenine dinucleotide | cytosol | 1.3.1.44 | WP_036193378.1 or WP_036194100.1 | -
Fatty acid  CoA ligase  tetradecanoate | ATP + Coenzyme A + Tetradecanoate (n-C14:0) → AMP + Diphosphate + Tetradecanoyl-CoA (n-C14:0CoA) | cytosol | - | WP_036194465.1 | -

Genes: WP_036193378.1, WP_036194100.1, WP_036194465.1